Glycogen biosynthesis in Crocosphaera watsonii WH 8501

Class: Glycan biosynthesis. Proteins placed by automatic annotation (unreviewed entries).

Member: glucose-1-phosphate adenylyltransferase (EC 2.7.7.27). Genes: glgC (CwatDRAFT_1219, Q4BY48)
  alpha-D-glucose 1-phosphate + ATP + H(+) = ADP-alpha-D-glucose + diphosphate [RHEA:12120]
Member: starch synthase (EC 2.4.1.21). Genes: glgA (CwatDRAFT_1297, Q4BWF0), glgA (CwatDRAFT_2178, Q4BYM1), glgA (CwatDRAFT_6377, Q4C9C4)
  [(1->4)-alpha-D-glucosyl](n) + ADP-alpha-D-glucose = [(1->4)-alpha-D-glucosyl](n+1) + ADP + H(+) [RHEA:18189]
Other members. Genes: glgB (CwatDRAFT_0783, Q4BW18), glgB (CwatDRAFT_2188, Q4BYM2)
